# Lipid metabolism > glycerolipid biosynthesis > diacylglycerol

Organism: Aquilegia oxysepala
Source: MapMan bin assignment (PLAZA 5.0)

Lipid metabolism > glycerolipid biosynthesis > diacylglycerol > phosphatidate phosphatase (LPP-alpha) (3):
Aqoxy2G02173, Aqoxy3G00190, Aqoxy3G00191

Lipid metabolism > glycerolipid biosynthesis > diacylglycerol > phosphatidate phosphatase (LPP-gamma) (1):
Aqoxy4G03224

Lipid metabolism > glycerolipid biosynthesis > diacylglycerol > phosphatidate phosphatase (LPP-epsilon) (4):
Aqoxy1G03996, Aqoxy1G03997, Aqoxy4G01844, Aqoxy6G01164

Identifier: 5.2.2
Parent bin: Lipid metabolism > glycerolipid biosynthesis
Child terms with annotated genes: Lipid metabolism > glycerolipid biosynthesis > diacylglycerol > phosphatidate phosphatase (LPP-alpha) (3); Lipid metabolism > glycerolipid biosynthesis > diacylglycerol > phosphatidate phosphatase (LPP-gamma) (1); Lipid metabolism > glycerolipid biosynthesis > diacylglycerol > phosphatidate phosphatase (LPP-epsilon) (4)
